Organism: Gracilibacillus boraciitolerans JCM 21714. Proteins placed by automatic annotation (unreviewed entries).

Sub-pathway: L-homoserine from L-aspartate
Step 1 of 3: aspartate kinase (EC 2.7.2.4). Genes: JCM21714_514 (W4VED7), JCM21714_213 (W4VEM9)
  L-aspartate + ATP = 4-phospho-L-aspartate + ADP [RHEA:23776]
Step 2 of 3: aspartate-semialdehyde dehydrogenase (EC 1.2.1.11). Genes: asd (JCM21714_515, W4VFG4)
  L-aspartate 4-semialdehyde + phosphate + NADP(+) = 4-phospho-L-aspartate + NADPH + H(+) [RHEA:24284]
Step 3 of 3: homoserine dehydrogenase (EC 1.1.1.3). Genes: JCM21714_3115 (W4VKT8)
  L-homoserine + NADP(+) = L-aspartate 4-semialdehyde + NADPH + H(+) [RHEA:15761]

Sub-pathway: L-methionine from L-homocysteine (MetE route)
Step 1 of 1: 5-methyltetrahydropteroyltriglutamate--homocysteine S-methyltransferase (EC 2.1.1.14). Genes: metE (JCM21714_3554, W4VNQ1)
  5-methyltetrahydropteroyltri-L-glutamate + L-homocysteine = tetrahydropteroyltri-L-glutamate + L-methionine [RHEA:21196]

Pathway: L-methionine biosynthesis via de novo pathway (amino-acid biosynthesis) in Gracilibacillus boraciitolerans JCM 21714.
